Receptor: FCGR2B
Organism: Bos taurus

Ligands in cell-cell communication lists:
CRP: listed by ConnectomeDB2025; inferred from the human pair; PMID 33790888
FGL2 (Fibroleukin): listed by ConnectomeDB2025; inferred from the human pair; PMID 38902261